AGORA2 Hafnia paralvei FDAARGOS 158: Ubiquinone and other terpenoid-quinone biosynthesis
Organism: Hafnia paralvei FDAARGOS 158
22 reactions and 15 genes.
Reactions are grouped by the subsystem they have in other AGORA2 strains.

- 2-Octaprenyl-3-methyl-6-methoxy-1,4-benzoquinone + NADPH + O2 => H2O + NADP+ + 2-Octaprenyl-3-methyl-5-hydroxy-6-methoxy-1,4-benzoquinone in the cytoplasm. oxidoreductase (EC 1.14.13.-), encoded by Hafnia_paralvei_FDAARGOS_158__.RAST.CDS.3917.
- S-Adenosyl-L-methionine + 2-Octaprenyl-3-methyl-5-hydroxy-6-methoxy-1,4-benzoquinone <=> S-Adenosyl-L-homocysteine + Ubiquinone-8 in the cytoplasm. 3-demethylubiquinone-9 3-o-methyltransferase (EC 2.1.1.64), encoded by Hafnia_paralvei_FDAARGOS_158__.RAST.CDS.2412.
- chorismate => 4-hydroxybenzoate + Pyruvate in the cytoplasm. Chorismate pyruvate lyase (EC 4.1.3.40), encoded by Hafnia_paralvei_FDAARGOS_158__.RAST.CDS.619.
- 4-hydroxybenzoate + all-trans-Octaprenyl diphosphate => 3-Octaprenyl-4-hydroxybenzoate + Diphosphate in the cytoplasm. Hydroxybenzoate octaprenyltransferase (EC 2.5.1.39), encoded by Hafnia_paralvei_FDAARGOS_158__.RAST.CDS.618.
- 3-Octaprenyl-4-hydroxybenzoate + H+ => 2-Octaprenylphenol + CO2 in the cytoplasm. Octaprenyl-hydroxybenzoate decarboxylase (EC 4.1.1.-), encoded by Hafnia_paralvei_FDAARGOS_158__.RAST.CDS.700 or Hafnia_paralvei_FDAARGOS_158__.RAST.CDS.2378 or Hafnia_paralvei_FDAARGOS_158__.RAST.CDS.2310.
- 2-Octaprenylphenol + H+ + NADPH + O2 => 2-Octaprenyl-6-hydroxyphenol + H2O + NADP+ in the cytoplasm. R04987 (EC 1.14.13.-), encoded by Hafnia_paralvei_FDAARGOS_158__.RAST.CDS.708.
- 2-Octaprenyl-6-hydroxyphenol + S-Adenosyl-L-methionine => 2-Octaprenyl-6-methoxyphenol + S-Adenosyl-L-homocysteine + H+ in the cytoplasm. 2-octaprenyl-6-hydroxyphenol methylase (EC 2.1.1.222, 2.1.1.64), encoded by Hafnia_paralvei_FDAARGOS_158__.RAST.CDS.2412.
- 2-Octaprenyl-6-methoxyphenol + O2 => 2-Octaprenyl-6-methoxy-1,4-benzoquinone + H2O in the cytoplasm. 2-octaprenyl-6-methoxyphenol hydroxylase (EC 1.14.13.-), encoded by Hafnia_paralvei_FDAARGOS_158__.RAST.CDS.243.
- 2-Octaprenyl-6-methoxyphenol + 2 ATP + 3 H2O + NAD+ => 2-Octaprenyl-6-methoxy-1,4-benzoquinol + 2 ADP + 3 H+ + NADH + 2 phosphate in the cytoplasm. 2-octaprenyl-6-methoxyphenol hydroxylase (anaerobic) (EC 1.14.13.-), no gene assigned.
- 2-Octaprenyl-6-methoxy-1,4-benzoquinol + S-Adenosyl-L-methionine => 2-Octaprenyl-3-methyl-6-methoxy- 1,4-benzoquinol + S-Adenosyl-L-homocysteine + H+ in the cytoplasm. 2-Octaprenyl-6-methoxy-benzoquinol methylase (EC 2.1.1.201), no gene assigned.
- 2-Octaprenyl-3-methyl-6-methoxy- 1,4-benzoquinol + 2 ATP + 3 H2O + NAD+ => 2-Octaprenyl-3-methyl-5-hydroxy-6-methoxy-1,4-benzoquinol + 2 ADP + 3 H+ + NADH + 2 phosphate in the cytoplasm. 2-Octaprenyl-3-methyl-6-methoxy-1,4-benzoquinol hydroxylase (anaerobic) (EC 1.14.13.-), no gene assigned.
- 2-Octaprenyl-3-methyl-5-hydroxy-6-methoxy-1,4-benzoquinol + S-Adenosyl-L-methionine => S-Adenosyl-L-homocysteine + H+ + Ubiquinol-8 in the cytoplasm. 3-Dimethylubiquinonol 3-methyltransferase (EC 2.1.1.64), no gene assigned.
- 2-Octaprenylphenol + 2 ATP + 3 H2O + NAD+ => 2-Octaprenyl-6-hydroxyphenol + 2 ADP + 3 H+ + NADH + 2 phosphate in the cytoplasm. 2-Octaprenylphenol hydroxylase (anaerobic), no gene assigned.
- chorismate <=> Isochorismate in the cytoplasm. isochorismate synthase (EC 5.4.99.6), encoded by Hafnia_paralvei_FDAARGOS_158__.RAST.CDS.2384 or Hafnia_paralvei_FDAARGOS_158__.RAST.CDS.2384.
- 2-Oxoglutarate + H+ + Isochorismate => 2-Succinyl-5-enolpyruvyl-6-hydroxy-3-cyclohexene-1-carboxylate + CO2 in the cytoplasm. 2-succinyl-5-enolpyruvyl-6-hydroxy-3-cyclohexene-1-carboxylic-acid synthase (EC 2.2.1.9), encoded by Hafnia_paralvei_FDAARGOS_158__.RAST.CDS.2385.
- 2-Succinyl-5-enolpyruvyl-6-hydroxy-3-cyclohexene-1-carboxylate => 2-Succinyl-6-hydroxy-2,4-cyclohexadiene-1-carboxylate + Pyruvate in the cytoplasm. 2-succinyl-6-hydroxy-2,4-cyclohexadiene-1-carboxylate synthase (EC 4.2.99.20), encoded by Hafnia_paralvei_FDAARGOS_158__.RAST.CDS.2386.
- 2-Succinyl-6-hydroxy-2,4-cyclohexadiene-1-carboxylate => H2O + o-Succinylbenzoate in the cytoplasm. O-succinylbenzoate-CoA synthase (EC 4.2.1.-), encoded by Hafnia_paralvei_FDAARGOS_158__.RAST.CDS.2388.
- ATP + CoA + o-Succinylbenzoate => AMP + Diphosphate + O-Succinylbenzoyl-CoA in the cytoplasm. o-succinylbenzoate-CoA ligase (EC 6.2.1.26), encoded by Hafnia_paralvei_FDAARGOS_158__.RAST.CDS.2389.
- H+ + O-Succinylbenzoyl-CoA => 1,4-Dihydroxy-2-naphthoyl-CoA + H2O in the cytoplasm. 1,4-dihydroxy-2-naphthoyl-CoA synthase, encoded by Hafnia_paralvei_FDAARGOS_158__.RAST.CDS.2387.
- O-Succinylbenzoyl-CoA => CoA + 1,4-Dihydroxy-2-naphthoate in the cytoplasm. naphthoate synthase (EC 4.1.3.36), encoded by Hafnia_paralvei_FDAARGOS_158__.RAST.CDS.2387.
- 1,4-Dihydroxy-2-naphthoate + H+ + all-trans-Octaprenyl diphosphate => 2-Demethylmenaquinol 8 + CO2 + Diphosphate in the cytoplasm. 1,4-dihydroxy-2-naphthoate octaprenyltransferase (EC 2.5.1.74), no gene assigned.
- 2-Demethylmenaquinol 8 + S-Adenosyl-L-methionine => S-Adenosyl-L-homocysteine + H+ + Menaquinol 8 in the cytoplasm. S-adenosylmethione:2-demthylmenaquinole methyltransferase (menaquinone 8) (EC 2.1.1.163), no gene assigned.